# Mismatch repair - Pseudomonas eucalypticola
KEGG pathway pez03430
Organism: Pseudomonas eucalypticola (Prokaryotes > Bacteria > other Gammaproteobacteria > Pseudomonas)
Derived from the reference map by orthology, which does not show that the pathway is active here.
Class: Genetic Information Processing > Replication and repair

DNA mismatch repair (MMR) is a highly conserved biological pathway that plays a key role in maintaining genomic stability. MMR corrects DNA mismatches generated during DNA replication, thereby preventing mutations from becoming permanent in dividing cells. MMR also suppresses homologous recombination and was recently shown to play a role in DNA damage signaling. Defects in MMR are associated with genome-wide instability, predisposition to certain types of cancer including HNPCC, resistance to certain chemotherapeutic agents, and abnormalities in meiosis and sterility in mammalian systems. The Escherichia coli MMR pathway has been extensively studied and is well characterized. In E. coli, the mismatch-activated MutS-MutL-ATP complex licenses MutH to incise the nearest unmethylated GATC sequence. UvrD and an exonuclease generate a gap. This gap is filled by pol III and DNA ligase. The GATC sites are then methylated by Dam. Several human MMR proteins have been identified based on their homology to E. coli MMR proteins. These include human homologs of MutS and MutL. Although E. coli MutS and MutL proteins are homodimers, human MutS and MutL homologs are heterodimers. The role of hemimethylated dGATC sites as a signal for strand discrimination is not conserved from E. coli to human. Human MMR is presumed to be nick-directed in vivo, and is thought to discriminate daughter and template strands using a strand-specific nick.

Genes
mutS (HWQ56_21975): DNA mismatch repair protein MutS [K03555]
mutL (HWQ56_02780): DNA mismatch repair endonuclease MutL [K03572]
uvrD (HWQ56_28530): DNA helicase II [K03657; EC 5.6.2.4]
sbcB (HWQ56_23660): exodeoxyribonuclease I [K01141; EC 3.1.11.1]
HWQ56_05720: exodeoxyribonuclease VII large subunit [K03601; EC 3.1.11.6]
HWQ56_25605: exodeoxyribonuclease VII small subunit [K03602; EC 3.1.11.6]
recJ (HWQ56_06030): single-stranded-DNA-specific exonuclease RecJ [K07462; EC 3.1.-.-]
HWQ56_10590: single-stranded DNA-binding protein [K03111]
HWQ56_25735: single-stranded DNA-binding protein [K03111]
dnaE (HWQ56_22065): DNA polymerase III subunit alpha [K02337; EC 2.7.7.7]
dnaN (HWQ56_00010): DNA polymerase III subunit beta [K02338; EC 2.7.7.7]
dnaX (HWQ56_07995): DNA polymerase III subunit gamma/tau [K02343; EC 2.7.7.7]
HWQ56_25360: DNA polymerase III subunit delta [K02340; EC 2.7.7.7]
HWQ56_20495: DNA polymerase III subunit delta' [K02341; EC 2.7.7.7]
dnaQ (HWQ56_09445): DNA polymerase III subunit epsilon [K02342; EC 2.7.7.7]
HWQ56_09735: transposase [K02342; EC 2.7.7.7]
HWQ56_25210: 3'-5' exonuclease [K02342; EC 2.7.7.7]
HWQ56_26505: 3'-5' exonuclease [K02342; EC 2.7.7.7]
HWQ56_05195: DNA polymerase III subunit chi [K02339; EC 2.7.7.7]
ligA (HWQ56_07920): NAD-dependent DNA ligase LigA [K01972; EC 6.5.1.2]
ligB (HWQ56_26885): NAD-dependent DNA ligase LigB [K01972; EC 6.5.1.2]
